Organism: Homo sapiens
Evidence: text mining, prediction, high-throughput screens or automatic expansion of pathway diagrams; not curated as such by hand

Text-mined or predicted regulation:
1. JUN (Transcription factor Jun) induces transcription of [this gene product] [ExTRI; PMID 10085088]
2. Transcription factors without a cited paper, each regulates transcription of [this gene product]: CEBPA, CTCF, E2F1, EGR1, ETS1, FOXP1, GATA2, GATA3, STAT1, TFAP2C [PAZAR, DoRothEA confidence D]; NRF1 [ReMap, DoRothEA confidence D]

Target: DCTN1
Identifier: Q14203
Protein name: Dynactin subunit 1